Organism: Streptomyces lavendulae subsp. lavendulae. Proteins placed by automatic annotation (unreviewed entries).

Member: cytochrome-c oxidase (EC 7.1.1.9). Genes: ctaD (SLAV_26450, A0A2K8PK01)
  4 Fe(II)-[cytochrome c] + O2 + 8 H(+)(in) = 4 Fe(III)-[cytochrome c] + 2 H2O + 4 H(+)(out) [RHEA:11436]

Pathway: oxidative phosphorylation (energy metabolism) in Streptomyces lavendulae subsp. lavendulae.
